Organism: Aquipluma nitroreducens. Proteins placed by automatic annotation (unreviewed entries).

Member: lipid IVA 3-deoxy-D-manno-octulosonic acid transferase (EC 2.4.99.12). Genes: AQPE_1405 (A0A5K7S6U4)
  lipid IVA (E. coli) + CMP-3-deoxy-beta-D-manno-octulosonate = alpha-Kdo-(2->6)-lipid IVA (E. coli) + CMP + H(+) [RHEA:28066]

Pathway: LPS core biosynthesis (bacterial outer membrane biogenesis) in Aquipluma nitroreducens.
